# DNA damage response > nucleotide excision repair (NER) > transcription-coupled nucleotide excision repair (TC-NER) > DNA repair protein (CSA)

Organism: Prasinoderma coloniale
Source: MapMan bin assignment (PLAZA 5.0)

Genes assigned to this bin (1):
- PRCOL_00002749

Identifier: 14.6.2.1
Parent bin: DNA damage response > nucleotide excision repair (NER) > transcription-coupled nucleotide excision repair (TC-NER)
